Phosphatidylglycerol biosynthesis in Dorea longicatena

Class: Phospholipid metabolism. Proteins placed by automatic annotation (unreviewed entries).

Sub-pathway: phosphatidylglycerol from CDP-diacylglycerol
Step 1 of 2: CDP-diacylglycerol--glycerol-3-phosphate 1-phosphatidyltransferase (EC 2.7.8.5). Genes: pgsA (DW265_08085, A0A174DQ69)
  a CDP-1,2-diacyl-sn-glycerol + sn-glycerol 3-phosphate = a 1,2-diacyl-sn-glycero-3-phospho-(1'-sn-glycero-3'-phosphate) + CMP + H(+) [RHEA:12593]
